Glycine biosynthesis in Kangiella geojedonensis

Class: Amino-acid biosynthesis. Proteins placed by automatic annotation (unreviewed entries).

Sub-pathway: glycine from L-serine
Step 1 of 1: glycine hydroxymethyltransferase (EC 2.1.2.1). Genes: glyA (TQ33_1894, A0A0F6TRN9)
  (6R)-5,10-methylene-5,6,7,8-tetrahydrofolate + glycine + H2O = (6S)-5,6,7,8-tetrahydrofolate + L-serine [RHEA:15481]
